Lipid metabolism > fatty acid synthesis > fatty acid desaturation and elongation
Arabidopsis thaliana, MapMan bin assignment (Mercator4 X4, Ensembl Plants 39)

Identifier: 5.1.9
Parent bin: Lipid metabolism > fatty acid synthesis
Child terms with annotated genes: Lipid metabolism > fatty acid synthesis > fatty acid desaturation and elongation > delta-7/delta-9 fatty acid desaturase (9); Lipid metabolism > fatty acid synthesis > fatty acid desaturation and elongation > omega-3/omega-6 fatty acid desaturase (3); Lipid metabolism > fatty acid synthesis > fatty acid desaturation and elongation > delta 3-trans-hexadecenoic acid phosphatidylglycerol desaturase (2); Lipid metabolism > fatty acid synthesis > fatty acid desaturation and elongation > fatty acid elongation (21)

Lipid metabolism > fatty acid synthesis > fatty acid desaturation and elongation > delta-7/delta-9 fatty acid desaturase (9):
- ADS1
- ADS2 (16:0delta9 desaturase 2)
- ADS4 (Fatty acid desaturase family protein)
- AT1G06090 (Fatty acid desaturase family protein)
- AT1G06100 (Fatty acid desaturase family protein)
- AT1G06120 (Fatty acid desaturase family protein)
- AT1G06360 (Fatty acid desaturase family protein)
- AT3G15870 (Fatty acid desaturase family protein)
- FAD5 (fatty acid desaturase 5)

Lipid metabolism > fatty acid synthesis > fatty acid desaturation and elongation > omega-3/omega-6 fatty acid desaturase (3):
FAD2, FAD3, FAD8

Lipid metabolism > fatty acid synthesis > fatty acid desaturation and elongation > delta 3-trans-hexadecenoic acid phosphatidylglycerol desaturase (2):
AT1G62190, AT2G22890

Lipid metabolism > fatty acid synthesis > fatty acid desaturation and elongation > fatty acid elongation (21):
- AT3G23840 (HXXXD-type acyl-transferase family protein)
- AT4G13840 (HXXXD-type acyl-transferase family protein)
- CER2 (HXXXD-type acyl-transferase family protein)
- KCR1 (beta-ketoacyl reductase 1)
- KCR2 (beta-ketoacyl reductase 2)
- KCS12 (3-ketoacyl-CoA synthase 12)
- KCS13 (3-ketoacyl-CoA synthase 13)
- KCS14 (3-ketoacyl-CoA synthase 14)
- KCS15 (3-ketoacyl-CoA synthase 15)
- KCS16 (3-ketoacyl-CoA synthase 16)
- KCS17 (3-ketoacyl-CoA synthase 17)
- KCS18 (3-ketoacyl-CoA synthase 18)
- KCS19 (3-ketoacyl-CoA synthase 19)
- KCS20 (3-ketoacyl-CoA synthase 20)
- KCS21 (3-ketoacyl-CoA synthase 21)
- KCS3 (3-ketoacyl-CoA synthase 3)
- KCS6 (3-ketoacyl-CoA synthase 6)
- KCS7 (3-ketoacyl-CoA synthase 7)
- KCS8 (3-ketoacyl-CoA synthase 8)
- KCS9 (3-ketoacyl-CoA synthase 9)
- PAS2 (Protein-tyrosine phosphatase-like, PTPLA)
